Organism: Homo sapiens

Components:
- MBLAC2 (Acyl-coenzyme A thioesterase MBLAC2, UniProt Q68D91)
- AGTRAP (Type-1 angiotensin II receptor-associated protein, UniProt Q6RW13)
- PDPN (Podoplanin, UniProt Q86YL7)
- FLRT3 (Leucine-rich repeat transmembrane protein FLRT3, UniProt Q9NZU0)

hu.MAP: huMAP3_06935.1
Evidence: machine learning method evidence used in automatic assertion (ECO:0008004)

Complex: Predicted complex AGTRAP-FLRT3-MBLAC2-PDPN
Complex Portal accession: CPX-20390